Glycolysis in Solitalea koreensis

Class: Carbohydrate degradation. Proteins placed by automatic annotation (unreviewed entries).

Sub-pathway: D-glyceraldehyde 3-phosphate and glycerone phosphate from D-glucose
Step 2 of 4: glucose-6-phosphate isomerase (EC 5.3.1.9). Genes: pgi (SAMN06265350_101196, A0A521AKF3)
  alpha-D-glucose 6-phosphate = beta-D-fructose 6-phosphate [RHEA:11816]
Step 3 of 4: 6-phosphofructokinase (EC 2.7.1.11). Genes: pfkA (SAMN06265350_104184, A0A521CLM5), pfkA (SAMN06265350_11152, A0A521E5J1)
  beta-D-fructose 6-phosphate + ATP = beta-D-fructose 1,6-bisphosphate + ADP + H(+) [RHEA:16109]
Step 4 of 4: fructose-bisphosphate aldolase (EC 4.1.2.13). Genes: SAMN06265350_10636 (A0A521D7Q3)
  beta-D-fructose 1,6-bisphosphate = D-glyceraldehyde 3-phosphate + dihydroxyacetone phosphate [RHEA:14729]

Sub-pathway: D-glyceraldehyde 3-phosphate from glycerone phosphate
Step 1 of 1: triose-phosphate isomerase (EC 5.3.1.1). Genes: tpiA (SAMN06265350_10836, A0A521DPZ9)
  D-glyceraldehyde 3-phosphate = dihydroxyacetone phosphate [RHEA:18585]

Sub-pathway: pyruvate from D-glyceraldehyde 3-phosphate
Step 2 of 5: phosphoglycerate kinase (EC 2.7.2.3). Genes: pgk (SAMN06265350_1011, A0A521AAB6)
  (2R)-3-phosphoglycerate + ATP = (2R)-3-phospho-glyceroyl phosphate + ADP [RHEA:14801]
Step 3 of 5: phosphoglycerate mutase (2,3-diphosphoglycerate-dependent) (EC 5.4.2.11); phosphoglycerate mutase (2,3-diphosphoglycerate-independent) (EC 5.4.2.12). Genes: gpmI (SAMN06265350_10944, A0A521DXF5)
  (2R)-2-phosphoglycerate = (2R)-3-phosphoglycerate [RHEA:15901]
Step 4 of 5: phosphopyruvate hydratase (EC 4.2.1.11). Genes: eno (SAMN06265350_10730, A0A521DIL7)
  (2R)-2-phosphoglycerate = phosphoenolpyruvate + H2O [RHEA:10164]
Step 5 of 5: pyruvate kinase (EC 2.7.1.40). Genes: SAMN06265350_101513 (A0A521AZ80)
  pyruvate + ATP = phosphoenolpyruvate + ADP + H(+) [RHEA:18157]
